Organism: Medicago truncatula
Source: PlantRegMap
Method: promoter scan with the factor's binding motif, no further support

Genes with the motif in their promoter (1946):
Medtr0004s0130, Medtr0007s0080, Medtr0008s0430, Medtr0009s0380, Medtr0009s0490, Medtr0010s0210, Medtr0010s0360, Medtr0011s0330, Medtr0012s0240, Medtr0014s0010, Medtr0014s0250, Medtr0014s0350, Medtr0015s0020, Medtr0016s0050, Medtr0019s0150, Medtr0021s0160, Medtr0026s0180, Medtr0027s0250, Medtr0032s0030, Medtr0032s0050, Medtr0034s0190, Medtr0035s0050, Medtr0036s0240, Medtr0040s0150, Medtr0042s0070,
Medtr0042s0120, Medtr0044s0290, Medtr0052s0090, Medtr0052s0150, Medtr0052s0160, Medtr0052s0190, Medtr0055s0010, Medtr0055s0140, Medtr0057s0080, Medtr0061s0020, Medtr0070s0030, Medtr0086s0070, Medtr0093s0130, Medtr0097s0030, Medtr0105s0100, Medtr0105s0110, Medtr0107s0130, Medtr0116s0070, Medtr0127s0040, Medtr0128s0010, Medtr0130s0060, Medtr0134s0030, Medtr0163s0050, Medtr0190s0020, Medtr0197s0030,
Medtr0206s0010, Medtr0223s0010, Medtr0230s0030, Medtr0242s0040, Medtr0242s0060, Medtr0271s0060, Medtr0287s0050, Medtr0291s0060, Medtr0314s0040, Medtr0316s0010, Medtr0321s0040, Medtr0331s0010, Medtr0343s0040, Medtr0345s0020, Medtr0346s0040, Medtr0352s0030, Medtr0353s0010, Medtr0353s0020, Medtr0368s0010, Medtr0368s0020, Medtr0372s0010, Medtr0372s0030, Medtr0381s0030, Medtr0393s0040, Medtr0397s0030,
Medtr0404s0010, Medtr0433s0030, Medtr0442s0010, Medtr0448s0020, Medtr0462s0020, Medtr0473s0030, Medtr0499s0020, Medtr0505s0020, Medtr0508s0010, Medtr0572s0010, Medtr0638s0010, Medtr0644s0020, Medtr0644s0030, Medtr0648s0010, Medtr0663s0010, Medtr0663s0030, Medtr0666s0020, Medtr0677s0030, Medtr0681s0010, Medtr0709s0010, Medtr0715s0040, Medtr0723s0010, Medtr0733s0010, Medtr0735s0010, Medtr0745s0010,
Medtr0768s0010, Medtr0776s0010, Medtr0785s0010, Medtr0803s0010, Medtr0805s0010, Medtr0806s0010, Medtr0812s0020, Medtr0837s0020, Medtr0840s0010, Medtr0875s0010, Medtr0878s0020, Medtr0893s0020, Medtr0895s0020, Medtr0921s0010, Medtr0960s0010, Medtr0960s0020, Medtr0968s0020, Medtr0969s0010, Medtr0969s0020, Medtr0969s0030, Medtr0976s0010, Medtr0981s0010, Medtr0992s0010, Medtr1005s0010, Medtr1009s0010,
Medtr1016s0010, Medtr1035s0010, Medtr1040s0010, Medtr1055s0010, Medtr1062s0010, Medtr1077s0010, Medtr1096s0010, Medtr1123s0010, Medtr1144s0010, Medtr1155s0010, Medtr1160s0010, Medtr1168s0010, Medtr1189s0020, Medtr1196s0010, Medtr1198s0010, Medtr1205s0010, Medtr1209s0010, Medtr1210s0010, Medtr1218s0010, Medtr1232s0010, Medtr1237s0010, Medtr1253s0010, Medtr1271s0010, Medtr1277s0010, Medtr1279s0010,
Medtr1305s0010, Medtr1305s0020, Medtr1307s0010, Medtr1309s0010, Medtr1313s0010, Medtr1313s0020, Medtr1314s0010, Medtr1329s0010, Medtr1346s0010, Medtr1394s0010, Medtr1483s0010, Medtr1489s0010, Medtr1490s0010, Medtr1501s0010, Medtr1510s0010, Medtr1516s0010, Medtr1523s0010, Medtr1529s0010, Medtr1534s0010, Medtr1545s0020, Medtr1548s0010, Medtr1553s0010, Medtr1564s0010, Medtr1567s0010, Medtr1576s0010,
Medtr1579s0020, Medtr1586s0010, Medtr1591s0010, Medtr1592s0010, Medtr1611s0010, Medtr1614s0010, Medtr1641s0010, Medtr1676s0010, Medtr1685s0010, Medtr1690s0010, Medtr1706s0010, Medtr1717s0010, Medtr1727s0010, Medtr1728s0010, Medtr1735s0010, Medtr1742s0010, Medtr1748s0010, Medtr1751s0010, Medtr1761s0010, Medtr1778s0010, Medtr1781s0010, Medtr1784s0010, Medtr1811s0010, Medtr1823s0010, Medtr1865s0010,
Medtr1866s0010, Medtr1887s0010, Medtr1909s0010, Medtr1928s0010, Medtr1943s0010, Medtr1966s0020, Medtr1976s0010, Medtr1988s0010, Medtr1g007290, Medtr1g007340, Medtr1g007385, Medtr1g008575, Medtr1g009830, Medtr1g010030, Medtr1g010250, Medtr1g011520, Medtr1g011810, Medtr1g012840, Medtr1g012860, Medtr1g012870, Medtr1g013100, Medtr1g014340, Medtr1g014988, Medtr1g015673, Medtr1g015720,
Medtr1g015740, Medtr1g015890, Medtr1g015930, Medtr1g016213, Medtr1g016220, Medtr1g016460, Medtr1g017850, Medtr1g017870, Medtr1g018280, Medtr1g018470, Medtr1g020050, Medtr1g021080, Medtr1g021295, Medtr1g021865, Medtr1g022235, Medtr1g022990, Medtr1g023020, Medtr1g023125, Medtr1g023150, Medtr1g025050, Medtr1g025235, Medtr1g025870, Medtr1g026030, Medtr1g026650, Medtr1g026700,
Medtr1g028690, Medtr1g029440, Medtr1g029510, Medtr1g030265, Medtr1g030720, Medtr1g031220, Medtr1g031530, Medtr1g031720, Medtr1g032040, Medtr1g032900, Medtr1g033040, Medtr1g033220, Medtr1g033230, Medtr1g033240, Medtr1g034000, Medtr1g034030, Medtr1g034320, Medtr1g034450, Medtr1g034560, Medtr1g035710, Medtr1g036200, Medtr1g036730, Medtr1g037630, Medtr1g037680, Medtr1g037840,
Medtr1g038670, Medtr1g038730, Medtr1g038885, Medtr1g038920, Medtr1g039380, Medtr1g041080, Medtr1g041555, Medtr1g042340, Medtr1g043110, Medtr1g043180, Medtr1g043440, Medtr1g043590, Medtr1g043610, Medtr1g044670, Medtr1g046130, Medtr1g047740, Medtr1g048320, Medtr1g049220, Medtr1g049330, Medtr1g050388, Medtr1g050690, Medtr1g050855, Medtr1g051175, Medtr1g051235, Medtr1g051605,
Medtr1g051645, Medtr1g052110, Medtr1g052410, Medtr1g052510, Medtr1g052525, Medtr1g052575, Medtr1g053025, Medtr1g053575, Medtr1g054540, Medtr1g054555, Medtr1g054605, Medtr1g054725, Medtr1g055055, Medtr1g055165, Medtr1g055250, Medtr1g055445, Medtr1g056520, Medtr1g057730, Medtr1g057810, Medtr1g058050, Medtr1g058260, Medtr1g058280, Medtr1g058610, Medtr1g058760, Medtr1g059810,
Medtr1g059880, Medtr1g060470, Medtr1g061330, Medtr1g061550, Medtr1g062480, Medtr1g062580, Medtr1g062980, Medtr1g063090, Medtr1g063800, Medtr1g063870, Medtr1g064150, Medtr1g064190, Medtr1g064200, Medtr1g066990, Medtr1g068728, Medtr1g068935, Medtr1g069020, Medtr1g069070, Medtr1g069140, Medtr1g069165, Medtr1g069405, Medtr1g069410, Medtr1g069760, Medtr1g069805, Medtr1g069875,
Medtr1g069910, Medtr1g070210, Medtr1g070515, Medtr1g071870, Medtr1g072290, Medtr1g072300, Medtr1g073530, Medtr1g073630, Medtr1g074270, Medtr1g075080, Medtr1g075460, Medtr1g075880, Medtr1g076750, Medtr1g078210, Medtr1g079250, Medtr1g079380, Medtr1g079470, Medtr1g080120, Medtr1g080470, Medtr1g080640, Medtr1g080750, Medtr1g082360, Medtr1g082518, Medtr1g083860, Medtr1g085350,
Medtr1g085630, Medtr1g086030, Medtr1g086300, Medtr1g087100, Medtr1g087330, Medtr1g088120, Medtr1g088740, Medtr1g088855, Medtr1g090030, Medtr1g090690, Medtr1g090817, Medtr1g090853, Medtr1g092970, Medtr1g093360, Medtr1g093780, Medtr1g094170, Medtr1g094640, Medtr1g095260, Medtr1g095620, Medtr1g095880, Medtr1g095890, Medtr1g098350, Medtr1g099360, Medtr1g099825, Medtr1g100603,
Medtr1g101240, Medtr1g101420, Medtr1g101750, Medtr1g101945, Medtr1g102260, Medtr1g102360, Medtr1g102520, Medtr1g102770, Medtr1g103000, Medtr1g103100, Medtr1g104750, Medtr1g104870, Medtr1g105010, Medtr1g105150, Medtr1g105160, Medtr1g105450, Medtr1g105535, Medtr1g105605, Medtr1g105780, Medtr1g105840, Medtr1g105940, Medtr1g106570, Medtr1g106885, Medtr1g107350, Medtr1g107435,
Medtr1g107490, Medtr1g107510, Medtr1g108620, Medtr1g109070, Medtr1g110770, Medtr1g111260, Medtr1g111270, Medtr1g111320, Medtr1g111340, Medtr1g112330, Medtr1g112540, Medtr1g112610, Medtr1g112650, Medtr1g112730, Medtr1g114200, Medtr1g114460, Medtr1g114490, Medtr1g114700, Medtr1g115160, Medtr1g115185, Medtr1g115240, Medtr1g115250, Medtr1g115930, Medtr1g116080, Medtr1g116140,
Medtr1g116290, Medtr1g116500, Medtr1g116580, Medtr1g116650, Medtr1g484930, Medtr2023s0010, Medtr2025s0010, Medtr2051s0010, Medtr2095s0010, Medtr2129s0010, Medtr2152s0010, Medtr2157s0010, Medtr2160s0010, Medtr2g005500, Medtr2g005610, Medtr2g005820, Medtr2g005840, Medtr2g005905, Medtr2g006020, Medtr2g006120, Medtr2g006360, Medtr2g007350, Medtr2g007360, Medtr2g007400, Medtr2g007450,
Medtr2g007550, Medtr2g007620, Medtr2g007880, Medtr2g008310, Medtr2g010190, Medtr2g010540, Medtr2g010920, Medtr2g010950, Medtr2g012930, Medtr2g013030, Medtr2g014310, Medtr2g014730, Medtr2g015210, Medtr2g015540, Medtr2g016410, Medtr2g016650, Medtr2g016690, Medtr2g017670, Medtr2g017720, Medtr2g017825, Medtr2g017955, Medtr2g018005, Medtr2g018290, Medtr2g018370, Medtr2g019100,
Medtr2g019360, Medtr2g019930, Medtr2g020335, Medtr2g021050, Medtr2g021252, Medtr2g021530, Medtr2g021540, Medtr2g021560, Medtr2g021600, Medtr2g021630, Medtr2g021700, Medtr2g021820, Medtr2g022400, Medtr2g022930, Medtr2g023030, Medtr2g023580, Medtr2g023920, Medtr2g025250, Medtr2g025790, Medtr2g025810, Medtr2g025830, Medtr2g025950, Medtr2g026030, Medtr2g027520, Medtr2g027670,
Medtr2g027710, Medtr2g027720, Medtr2g027730, Medtr2g027820, Medtr2g028130, Medtr2g028160, Medtr2g028365, Medtr2g028600, Medtr2g029125, Medtr2g029250, Medtr2g029990, Medtr2g030410, Medtr2g031510, Medtr2g031670, Medtr2g032000, Medtr2g035620, Medtr2g036070, Medtr2g036600, Medtr2g036870, Medtr2g037130, Medtr2g037610, Medtr2g037720, Medtr2g037880, Medtr2g038310, Medtr2g038645,
Medtr2g038700, Medtr2g039250, Medtr2g039645, Medtr2g039860, Medtr2g040840, Medtr2g041310, Medtr2g041700, Medtr2g043690, Medtr2g044200, Medtr2g044360, Medtr2g045010, Medtr2g045300, Medtr2g045410, Medtr2g047240, Medtr2g047845, Medtr2g047892, Medtr2g048805, Medtr2g049140, Medtr2g049430, Medtr2g054710, Medtr2g054920, Medtr2g055010, Medtr2g055490, Medtr2g058650, Medtr2g059780,
Medtr2g060555, Medtr2g060630, Medtr2g060640, Medtr2g061240, Medtr2g061360, Medtr2g061500, Medtr2g062330, Medtr2g063720, Medtr2g064220, Medtr2g066325, Medtr2g066740, Medtr2g066760, Medtr2g066810, Medtr2g066850, Medtr2g067520, Medtr2g067830, Medtr2g068685, Medtr2g070590, Medtr2g073090, Medtr2g073100, Medtr2g075630, Medtr2g076320, Medtr2g078570, Medtr2g079630, Medtr2g081170,
Medtr2g081250, Medtr2g081420, Medtr2g081430, Medtr2g081560, Medtr2g081960, Medtr2g082060, Medtr2g082195, Medtr2g082595, Medtr2g083200, Medtr2g083320, Medtr2g083440, Medtr2g083590, Medtr2g083670, Medtr2g084255, Medtr2g084455, Medtr2g084835, Medtr2g086025, Medtr2g086150, Medtr2g086660, Medtr2g087120, Medtr2g087530, Medtr2g088190, Medtr2g089340, Medtr2g089745, Medtr2g090165,
Medtr2g090295, Medtr2g090375, Medtr2g090820, Medtr2g090840, Medtr2g090945, Medtr2g091280, Medtr2g093680, Medtr2g094420, Medtr2g094710, Medtr2g094880, Medtr2g094960, Medtr2g096990, Medtr2g097570, Medtr2g098450, Medtr2g099410, Medtr2g099550, Medtr2g099860, Medtr2g100620, Medtr2g101040, Medtr2g101530, Medtr2g101650, Medtr2g101950, Medtr2g102040, Medtr2g102247, Medtr2g102380,
Medtr2g103160, Medtr2g103530, Medtr2g104140, Medtr2g104460, Medtr2g104500, Medtr2g105000, Medtr2g105300, Medtr2g105930, Medtr2g426020, Medtr2g435540, Medtr2g436440, Medtr2g437440, Medtr2g437810, Medtr2g438800, Medtr2g438830, Medtr2g460950, Medtr2g461720, Medtr2g461940, Medtr3g005480, Medtr3g005490, Medtr3g005730, Medtr3g005790, Medtr3g006010, Medtr3g006105, Medtr3g006170,
Medtr3g006480, Medtr3g006520, Medtr3g006590, Medtr3g007260, Medtr3g007750, Medtr3g007790, Medtr3g007950, Medtr3g008320, Medtr3g008800, Medtr3g009960, Medtr3g009980, Medtr3g010283, Medtr3g010350, Medtr3g010880, Medtr3g010920, Medtr3g011020, Medtr3g011065, Medtr3g011090, Medtr3g011250, Medtr3g011490, Medtr3g011900, Medtr3g012040, Medtr3g012270, Medtr3g013570, Medtr3g013770,
Medtr3g014030, Medtr3g014210, Medtr3g014290, Medtr3g014380, Medtr3g015130, Medtr3g017610, Medtr3g018920, Medtr3g019150, Medtr3g020680, Medtr3g022380, Medtr3g024300, Medtr3g025420, Medtr3g025425, Medtr3g026030, Medtr3g026085, Medtr3g026200, Medtr3g026715, Medtr3g026903, Medtr3g026910, Medtr3g027295, Medtr3g028620, Medtr3g029680, Medtr3g029990, Medtr3g030440, Medtr3g031320,
Medtr3g032470, Medtr3g032560, Medtr3g033840, Medtr3g034000, Medtr3g034070, Medtr3g034460, Medtr3g034990, Medtr3g035270, Medtr3g036200, Medtr3g036270, Medtr3g040140, Medtr3g041720, Medtr3g044810, Medtr3g044820, Medtr3g048040, Medtr3g048190, Medtr3g050140, Medtr3g050240, Medtr3g051200, Medtr3g051410, Medtr3g051730, Medtr3g052068, Medtr3g052072, Medtr3g052990, Medtr3g053770,
Medtr3g053790, Medtr3g053920, Medtr3g054290, Medtr3g054960, Medtr3g055000, Medtr3g055020, Medtr3g055070, Medtr3g056575, Medtr3g056580, Medtr3g058060, Medtr3g058460, Medtr3g060830, Medtr3g061880, Medtr3g062000, Medtr3g062250, Medtr3g062313, Medtr3g063130, Medtr3g063440, Medtr3g064910, Medtr3g064930, Medtr3g064980, Medtr3g065000, Medtr3g065010, Medtr3g065340, Medtr3g069120,
Medtr3g069220, Medtr3g069825, Medtr3g070120, Medtr3g070650, Medtr3g071460, Medtr3g072830, Medtr3g073070, Medtr3g073140, Medtr3g073790, Medtr3g074080, Medtr3g074150, Medtr3g074640, Medtr3g074950, Medtr3g075460, Medtr3g077000, Medtr3g077710, Medtr3g077875, Medtr3g078020, Medtr3g078050, Medtr3g078430, Medtr3g078810, Medtr3g079530, Medtr3g080260, Medtr3g080280, Medtr3g080370,
Medtr3g080400, Medtr3g080750, Medtr3g080830, Medtr3g081170, Medtr3g082870, Medtr3g083800, Medtr3g084430, Medtr3g084930, Medtr3g085030, Medtr3g085070, Medtr3g085400, Medtr3g085550, Medtr3g085720, Medtr3g085890, Medtr3g086000, Medtr3g086460, Medtr3g087080, Medtr3g088120, Medtr3g088380, Medtr3g088580, Medtr3g088820, Medtr3g088970, Medtr3g091500, Medtr3g091760, Medtr3g092627,
Medtr3g092730, Medtr3g092800, Medtr3g093180, Medtr3g093790, Medtr3g093930, Medtr3g094280, Medtr3g095630, Medtr3g095960, Medtr3g096280, Medtr3g096340, Medtr3g096580, Medtr3g096640, Medtr3g098230, Medtr3g098510, Medtr3g098730, Medtr3g099160, Medtr3g099165, Medtr3g099280, Medtr3g100110, Medtr3g100400, Medtr3g100600, Medtr3g101540, Medtr3g101780, Medtr3g101900, Medtr3g103010,
Medtr3g103230, Medtr3g103410, Medtr3g103490, Medtr3g104445, Medtr3g105775, Medtr3g105890, Medtr3g105930, Medtr3g105940, Medtr3g106400, Medtr3g106560, Medtr3g106630, Medtr3g106820, Medtr3g106960, Medtr3g107420, Medtr3g107670, Medtr3g107755, Medtr3g107900, Medtr3g108150, Medtr3g108820, Medtr3g109640, Medtr3g109982, Medtr3g110010, Medtr3g110015, Medtr3g110110, Medtr3g110560,
Medtr3g110710, Medtr3g110750, Medtr3g111095, Medtr3g111105, Medtr3g111430, Medtr3g111580, Medtr3g113040, Medtr3g113180, Medtr3g113190, Medtr3g113750, Medtr3g114040, Medtr3g114180, Medtr3g114190, Medtr3g116070, Medtr3g116210, Medtr3g116990, Medtr3g117360, Medtr3g117490, Medtr3g117535, Medtr3g117810, Medtr3g118300, Medtr3g434770, Medtr3g434840, Medtr3g435050, Medtr3g435880,
Medtr3g436150, Medtr3g437110, Medtr3g437450, Medtr3g437790, Medtr3g448790, Medtr3g449470, Medtr3g449600, Medtr3g449780, Medtr3g450200, Medtr3g450420, Medtr3g450540, Medtr3g450940, Medtr3g451410, Medtr3g452290, Medtr3g452410, Medtr3g456070, Medtr3g461030, Medtr3g461500, Medtr3g462700, Medtr3g464020, Medtr3g464250, Medtr3g464580, Medtr3g465060, Medtr3g467210, Medtr3g479470,
Medtr3g479520, Medtr4g005250, Medtr4g007360, Medtr4g007660, Medtr4g008490, Medtr4g008640, Medtr4g008840, Medtr4g009290, Medtr4g009630, Medtr4g010000, Medtr4g010450, Medtr4g010460, Medtr4g010580, Medtr4g010615, Medtr4g010710, Medtr4g010750, Medtr4g010900, Medtr4g010910, Medtr4g011120, Medtr4g011130, Medtr4g011180, Medtr4g012560, Medtr4g012680, Medtr4g013145, Medtr4g014040,
Medtr4g014140, Medtr4g014550, Medtr4g014590, Medtr4g015460, Medtr4g015500, Medtr4g015540, Medtr4g015760, Medtr4g016070, Medtr4g016310, Medtr4g016490, Medtr4g016500, Medtr4g016855, Medtr4g017810, Medtr4g018900, Medtr4g020770, Medtr4g020870, Medtr4g021027, Medtr4g021765, Medtr4g023590, Medtr4g023610, Medtr4g024660, Medtr4g024830, Medtr4g024865, Medtr4g025110, Medtr4g026050,
Medtr4g026060, Medtr4g027135, Medtr4g028130, Medtr4g028330, Medtr4g028820, Medtr4g029440, Medtr4g030090, Medtr4g030110, Medtr4g030810, Medtr4g031220, Medtr4g032390, Medtr4g032895, Medtr4g032925, Medtr4g033025, Medtr4g033155, Medtr4g033285, Medtr4g033475, Medtr4g033850, Medtr4g034060, Medtr4g035550, Medtr4g035820, Medtr4g035885, Medtr4g036525, Medtr4g036785, Medtr4g036815,
Medtr4g037420, Medtr4g038340, Medtr4g039320, Medtr4g039930, Medtr4g043730, Medtr4g045757, Medtr4g046817, Medtr4g046877, Medtr4g048000, Medtr4g048240, Medtr4g048250, Medtr4g049620, Medtr4g050120, Medtr4g050250, Medtr4g050930, Medtr4g051270, Medtr4g051470, Medtr4g051702, Medtr4g053410, Medtr4g054900, Medtr4g055060, Medtr4g055500, Medtr4g056980, Medtr4g057345, Medtr4g057785,
Medtr4g058025, Medtr4g058715, Medtr4g058720, Medtr4g059510, Medtr4g060570, Medtr4g060700, Medtr4g061130, Medtr4g061700, Medtr4g061800, Medtr4g061860, Medtr4g062130, Medtr4g062480, Medtr4g062550, Medtr4g063150, Medtr4g063470, Medtr4g064230, Medtr4g064240, Medtr4g065127, Medtr4g066120, Medtr4g066180, Medtr4g066590, Medtr4g067180, Medtr4g067210, Medtr4g068370, Medtr4g068930,
Medtr4g068950, Medtr4g069290, Medtr4g070200, Medtr4g071330, Medtr4g072070, Medtr4g072410, Medtr4g073510, Medtr4g073720, Medtr4g074470, Medtr4g074870, Medtr4g074890, Medtr4g075110, Medtr4g075380, Medtr4g076050, Medtr4g076180, Medtr4g076440, Medtr4g076640, Medtr4g077470, Medtr4g077760, Medtr4g078140, Medtr4g078505, Medtr4g078555, Medtr4g078690, Medtr4g079510, Medtr4g079600,
Medtr4g080807, Medtr4g081310, Medtr4g081600, Medtr4g082140, Medtr4g082300, Medtr4g082817, Medtr4g083630, Medtr4g084520, Medtr4g084910, Medtr4g085890, Medtr4g086760, Medtr4g087935, Medtr4g088035, Medtr4g088170, Medtr4g088440, Medtr4g088480, Medtr4g088920, Medtr4g089060, Medtr4g089065, Medtr4g090940, Medtr4g092565, Medtr4g092570, Medtr4g093740, Medtr4g094512, Medtr4g094528,
Medtr4g094562, Medtr4g094602, Medtr4g094682, Medtr4g094688, Medtr4g094718, Medtr4g094755, Medtr4g094860, Medtr4g095065, Medtr4g097690, Medtr4g097730, Medtr4g098970, Medtr4g099160, Medtr4g099330, Medtr4g100550, Medtr4g101170, Medtr4g101870, Medtr4g102360, Medtr4g103530, Medtr4g103565, Medtr4g103580, Medtr4g103900, Medtr4g103910, Medtr4g106540, Medtr4g106730, Medtr4g107900,
Medtr4g107920, Medtr4g107950, Medtr4g108030, Medtr4g108310, Medtr4g108710, Medtr4g112080, Medtr4g112570, Medtr4g112580, Medtr4g112810, Medtr4g113240, Medtr4g115070, Medtr4g115090, Medtr4g115210, Medtr4g115740, Medtr4g116410, Medtr4g116530, Medtr4g117110, Medtr4g117460, Medtr4g117470, Medtr4g117610, Medtr4g117620, Medtr4g117750, Medtr4g117960, Medtr4g117990, Medtr4g118630,
Medtr4g119060, Medtr4g119160, Medtr4g119510, Medtr4g119630, Medtr4g120200, Medtr4g120220, Medtr4g120810, Medtr4g120840, Medtr4g121060, Medtr4g121540, Medtr4g122690, Medtr4g123950, Medtr4g123955, Medtr4g124420, Medtr4g125320, Medtr4g125400, Medtr4g125570, Medtr4g125960, Medtr4g126080, Medtr4g126200, Medtr4g126310, Medtr4g127580, Medtr4g127610, Medtr4g127780, Medtr4g128590,
Medtr4g128920, Medtr4g129200, Medtr4g130590, Medtr4g130650, Medtr4g130690, Medtr4g131000, Medtr4g131220, Medtr4g131660, Medtr4g131800, Medtr4g132140, Medtr4g132310, Medtr4g132367, Medtr4g132890, Medtr4g132963, Medtr4g133120, Medtr4g133300, Medtr4g133360, Medtr4g133540, Medtr4g133780, Medtr4g134260, Medtr4g134730, Medtr4g415340, Medtr4g459350, Medtr4g485560, Medtr4g485640,
Medtr5g004720, Medtr5g004970, Medtr5g005050, Medtr5g005320, Medtr5g005645, Medtr5g006100, Medtr5g006890, Medtr5g006975, Medtr5g007240, Medtr5g007330, Medtr5g007610, Medtr5g009000, Medtr5g009490, Medtr5g009790, Medtr5g009800, Medtr5g010130, Medtr5g010330, Medtr5g010540, Medtr5g010630, Medtr5g011170, Medtr5g011180, Medtr5g011200, Medtr5g012880, Medtr5g012890, Medtr5g013040,
Medtr5g013240, Medtr5g013650, Medtr5g013660, Medtr5g013810, Medtr5g014000, Medtr5g014075, Medtr5g014080, Medtr5g014550, Medtr5g015710, Medtr5g015780, Medtr5g016190, Medtr5g016330, Medtr5g016530, Medtr5g017070, Medtr5g018490, Medtr5g018790, Medtr5g019105, Medtr5g019420, Medtr5g019640, Medtr5g020680, Medtr5g021380, Medtr5g022130, Medtr5g022220, Medtr5g022460, Medtr5g022795,
Medtr5g022870, Medtr5g023750, Medtr5g024590, Medtr5g025310, Medtr5g025875, Medtr5g025940, Medtr5g026620, Medtr5g027050, Medtr5g029090, Medtr5g029690, Medtr5g030210, Medtr5g030530, Medtr5g031560, Medtr5g031740, Medtr5g032360, Medtr5g032950, Medtr5g033140, Medtr5g034100, Medtr5g034210, Medtr5g034230, Medtr5g034270, Medtr5g034920, Medtr5g035210, Medtr5g035830, Medtr5g037070,
Medtr5g037170, Medtr5g037180, Medtr5g037335, Medtr5g038110, Medtr5g038890, Medtr5g039560, Medtr5g039750, Medtr5g039960, Medtr5g040710, Medtr5g040980, Medtr5g041305, Medtr5g041580, Medtr5g041970, Medtr5g042260, Medtr5g042545, Medtr5g042620, Medtr5g043705, Medtr5g043750, Medtr5g043900, Medtr5g044330, Medtr5g044580, Medtr5g045020, Medtr5g045200, Medtr5g045270, Medtr5g045350,
Medtr5g045700, Medtr5g045720, Medtr5g048280, Medtr5g048800, Medtr5g048840, Medtr5g049650, Medtr5g052150, Medtr5g053460, Medtr5g053480, Medtr5g053850, Medtr5g053930, Medtr5g053935, Medtr5g055710, Medtr5g055880, Medtr5g056650, Medtr5g059390, Medtr5g060460, Medtr5g060750, Medtr5g062660, Medtr5g063750, Medtr5g063995, Medtr5g064195, Medtr5g064330, Medtr5g064740, Medtr5g065315,
Medtr5g067630, Medtr5g068870, Medtr5g069030, Medtr5g069670, Medtr5g071380, Medtr5g072520, Medtr5g072735, Medtr5g074290, Medtr5g074380, Medtr5g074870, Medtr5g075240, Medtr5g075980, Medtr5g076680, Medtr5g076760, Medtr5g077340, Medtr5g077540, Medtr5g077620, Medtr5g077800, Medtr5g077960, Medtr5g078100, Medtr5g078110, Medtr5g078680, Medtr5g079560, Medtr5g079590, Medtr5g080020,
Medtr5g080545, Medtr5g081030, Medtr5g082520, Medtr5g082610, Medtr5g082850, Medtr5g082930, Medtr5g083160, Medtr5g083370, Medtr5g083740, Medtr5g083790, Medtr5g084070, Medtr5g084370, Medtr5g084650, Medtr5g084823, Medtr5g085100, Medtr5g085270, Medtr5g085360, Medtr5g085370, Medtr5g087630, Medtr5g087810, Medtr5g087820, Medtr5g088215, Medtr5g088310, Medtr5g088570, Medtr5g088930,
Medtr5g089190, Medtr5g089900, Medtr5g089980, Medtr5g090200, Medtr5g090340, Medtr5g090345, Medtr5g090950, Medtr5g091060, Medtr5g091135, Medtr5g091240, Medtr5g091520, Medtr5g091880, Medtr5g092060, Medtr5g092070, Medtr5g092960, Medtr5g093030, Medtr5g093180, Medtr5g093550, Medtr5g093560, Medtr5g093750, Medtr5g093890, Medtr5g094310, Medtr5g094645, Medtr5g095810, Medtr5g095960,
Medtr5g096050, Medtr5g096650, Medtr5g096710, Medtr5g097030, Medtr5g097610, Medtr5g098430, Medtr5g098690, Medtr5g430490, Medtr5g460900, Medtr5g464420, Medtr6g003970, Medtr6g003980, Medtr6g004160, Medtr6g004370, Medtr6g004400, Medtr6g004480, Medtr6g004780, Medtr6g005260, Medtr6g006300, Medtr6g007690, Medtr6g007797, Medtr6g009480, Medtr6g011320, Medtr6g011510, Medtr6g012710,
Medtr6g013425, Medtr6g014190, Medtr6g015030, Medtr6g015450, Medtr6g015890, Medtr6g016655, Medtr6g016765, Medtr6g016845, Medtr6g018315, Medtr6g018930, Medtr6g021760, Medtr6g021970, Medtr6g022050, Medtr6g023940, Medtr6g024055, Medtr6g024090, Medtr6g024095, Medtr6g024100, Medtr6g024380, Medtr6g024400, Medtr6g027660, Medtr6g027890, Medtr6g027990, Medtr6g029240, Medtr6g029470,
Medtr6g032970, Medtr6g033100, Medtr6g033270, Medtr6g033730, Medtr6g033890, Medtr6g034215, Medtr6g035115, Medtr6g036660, Medtr6g037080, Medtr6g037090, Medtr6g037220, Medtr6g037230, Medtr6g037440, Medtr6g037760, Medtr6g038570, Medtr6g041950, Medtr6g042350, Medtr6g043040, Medtr6g043210, Medtr6g043390, Medtr6g043790, Medtr6g043810, Medtr6g044010, Medtr6g044390, Medtr6g045353,
Medtr6g045553, Medtr6g045603, Medtr6g045720, Medtr6g048130, Medtr6g051890, Medtr6g051930, Medtr6g052000, Medtr6g053240, Medtr6g055980, Medtr6g060075, Medtr6g060845, Medtr6g061200, Medtr6g061230, Medtr6g069860, Medtr6g071330, Medtr6g071535, Medtr6g071710, Medtr6g072030, Medtr6g072080, Medtr6g072780, Medtr6g076200, Medtr6g077800, Medtr6g078355, Medtr6g079670, Medtr6g081380,
Medtr6g082250, Medtr6g082280, Medtr6g083080, Medtr6g084330, Medtr6g084460, Medtr6g084790, Medtr6g086270, Medtr6g086500, Medtr6g086600, Medtr6g086640, Medtr6g087290, Medtr6g087800, Medtr6g088240, Medtr6g088675, Medtr6g090010, Medtr6g090180, Medtr6g090585, Medtr6g091680, Medtr6g091930, Medtr6g091990, Medtr6g093060, Medtr6g453040, Medtr6g453210, Medtr6g453220, Medtr6g453290,
Medtr6g462630, Medtr6g463430, Medtr6g465470, Medtr6g466060, Medtr6g471120, Medtr6g471360, Medtr6g471850, Medtr6g472390, Medtr6g477740, Medtr6g488290, Medtr7g005770, Medtr7g006220, Medtr7g006260, Medtr7g006360, Medtr7g006390, Medtr7g006890, Medtr7g007400, Medtr7g007530, Medtr7g008980, Medtr7g009060, Medtr7g009065, Medtr7g009770, Medtr7g010180, Medtr7g010790, Medtr7g011500,
Medtr7g011520, Medtr7g011910, Medtr7g012010, Medtr7g012870, Medtr7g013070, Medtr7g013500, Medtr7g013570, Medtr7g014410, Medtr7g014540, Medtr7g015050, Medtr7g015060, Medtr7g015190, Medtr7g015400, Medtr7g015740, Medtr7g016790, Medtr7g016930, Medtr7g016970, Medtr7g017040, Medtr7g017130, Medtr7g017170, Medtr7g017300, Medtr7g017780, Medtr7g018980, Medtr7g021060, Medtr7g021850,
Medtr7g022670, Medtr7g023120, Medtr7g023870, Medtr7g023960, Medtr7g024090, Medtr7g024290, Medtr7g025300, Medtr7g025600, Medtr7g025610, Medtr7g026780, Medtr7g028815, Medtr7g028855, Medtr7g029410, Medtr7g031500, Medtr7g032910, Medtr7g033060, Medtr7g033170, Medtr7g033415, Medtr7g033530, Medtr7g033580, Medtr7g034715, Medtr7g035295, Medtr7g037600, Medtr7g037750, Medtr7g045010,
Medtr7g045307, Medtr7g047610, Medtr7g047780, Medtr7g050450, Medtr7g051090, Medtr7g051400, Medtr7g052100, Medtr7g052170, Medtr7g052330, Medtr7g052340, Medtr7g053560, Medtr7g055590, Medtr7g055700, Medtr7g055890, Medtr7g055937, Medtr7g055987, Medtr7g056257, Medtr7g056530, Medtr7g056830, Medtr7g057340, Medtr7g057540, Medtr7g058500, Medtr7g059150, Medtr7g061020, Medtr7g061360,
Medtr7g063040, Medtr7g063370, Medtr7g063570, Medtr7g065615, Medtr7g066790, Medtr7g066900, Medtr7g068260, Medtr7g069130, Medtr7g069700, Medtr7g070370, Medtr7g070790, Medtr7g071820, Medtr7g072987, Medtr7g073110, Medtr7g073580, Medtr7g074135, Medtr7g074260, Medtr7g074520, Medtr7g075170, Medtr7g075210, Medtr7g075545, Medtr7g076420, Medtr7g076703, Medtr7g076707, Medtr7g076905,
Medtr7g076910, Medtr7g076940, Medtr7g077840, Medtr7g077910, Medtr7g077990, Medtr7g078040, Medtr7g078390, Medtr7g080220, Medtr7g080270, Medtr7g080560, Medtr7g080590, Medtr7g080740, Medtr7g081785, Medtr7g082310, Medtr7g082400, Medtr7g082570, Medtr7g083750, Medtr7g083920, Medtr7g084200, Medtr7g084230, Medtr7g084680, Medtr7g086070, Medtr7g086830, Medtr7g088250, Medtr7g088520,
Medtr7g088750, Medtr7g088850, Medtr7g090010, Medtr7g091060, Medtr7g092450, Medtr7g092910, Medtr7g093015, Medtr7g093060, Medtr7g093580, Medtr7g093630, Medtr7g093730, Medtr7g093860, Medtr7g094070, Medtr7g094120, Medtr7g094310, Medtr7g094680, Medtr7g095090, Medtr7g095740, Medtr7g097140, Medtr7g098080, Medtr7g098360, Medtr7g098900, Medtr7g098930, Medtr7g099170, Medtr7g099350,
Medtr7g099550, Medtr7g099910, Medtr7g100420, Medtr7g100680, Medtr7g100940, Medtr7g100970, Medtr7g101170, Medtr7g101180, Medtr7g101940, Medtr7g103920, Medtr7g104905, Medtr7g105000, Medtr7g105440, Medtr7g105540, Medtr7g105830, Medtr7g106100, Medtr7g106120, Medtr7g106150, Medtr7g106390, Medtr7g107450, Medtr7g108540, Medtr7g108760, Medtr7g109250, Medtr7g110170, Medtr7g110430,
Medtr7g110660, Medtr7g110960, Medtr7g111160, Medtr7g111850, Medtr7g113340, Medtr7g113408, Medtr7g113500, Medtr7g113755, Medtr7g113880, Medtr7g113890, Medtr7g115220, Medtr7g115250, Medtr7g115340, Medtr7g115480, Medtr7g116680, Medtr7g116725, Medtr7g117095, Medtr7g117430, Medtr7g117685, Medtr7g405860, Medtr7g405940, Medtr7g445530, Medtr7g445600, Medtr7g445710, Medtr7g445750,
Medtr7g445870, Medtr7g446450, Medtr7g451160, Medtr7g451250, Medtr7g451390, Medtr7g451470, Medtr7g451890, Medtr8g005820, Medtr8g006230, Medtr8g006640, Medtr8g006925, Medtr8g007065, Medtr8g007135, Medtr8g007500, Medtr8g009073, Medtr8g009495, Medtr8g009900, Medtr8g011100, Medtr8g011110, Medtr8g011120, Medtr8g011140, Medtr8g011220, Medtr8g012190, Medtr8g014410, Medtr8g014460,
Medtr8g014860, Medtr8g015230, Medtr8g015930, Medtr8g017030, Medtr8g017360, Medtr8g018445, Medtr8g018830, Medtr8g019115, Medtr8g019330, Medtr8g020310, Medtr8g020640, Medtr8g022600, Medtr8g022690, Medtr8g023270, Medtr8g023540, Medtr8g023860, Medtr8g027465, Medtr8g027545, Medtr8g027975, Medtr8g028085, Medtr8g028545, Medtr8g028550, Medtr8g028555, Medtr8g028605, Medtr8g028665,
Medtr8g030490, Medtr8g030840, Medtr8g032055, Medtr8g032100, Medtr8g032540, Medtr8g035490, Medtr8g035890, Medtr8g037275, Medtr8g037965, Medtr8g038350, Medtr8g039470, Medtr8g039990, Medtr8g040420, Medtr8g040610, Medtr8g040680, Medtr8g041440, Medtr8g041740, Medtr8g042355, Medtr8g042540, Medtr8g042630, Medtr8g045000, Medtr8g045110, Medtr8g045190, Medtr8g045410, Medtr8g046440,
Medtr8g054320, Medtr8g055880, Medtr8g057130, Medtr8g058470, Medtr8g060830, Medtr8g061010, Medtr8g062270, Medtr8g063050, Medtr8g064060, Medtr8g064570, Medtr8g064830, Medtr8g066210, Medtr8g067570, Medtr8g068000, Medtr8g068060, Medtr8g069515, Medtr8g069550, Medtr8g069555, Medtr8g069915, Medtr8g070520, Medtr8g070630, Medtr8g070970, Medtr8g071070, Medtr8g071820, Medtr8g072740,
Medtr8g072810, Medtr8g073315, Medtr8g073710, Medtr8g074940, Medtr8g075600, Medtr8g075640, Medtr8g076880, Medtr8g076920, Medtr8g077330, Medtr8g077430, Medtr8g077440, Medtr8g077500, Medtr8g077610, Medtr8g078830, Medtr8g079390, Medtr8g079700, Medtr8g080140, Medtr8g080210, Medtr8g080350, Medtr8g080960, Medtr8g081060, Medtr8g083240, Medtr8g083300, Medtr8g085680, Medtr8g085910,
Medtr8g086120, Medtr8g086810, Medtr8g088310, Medtr8g089030, Medtr8g089320, Medtr8g089342, Medtr8g089370, Medtr8g089590, Medtr8g089730, Medtr8g089925, Medtr8g090105, Medtr8g091480, Medtr8g091995, Medtr8g092000, Medtr8g092080, Medtr8g092290, Medtr8g092420, Medtr8g092630, Medtr8g093450, Medtr8g093860, Medtr8g093950, Medtr8g094000, Medtr8g094030, Medtr8g094635, Medtr8g094820,
Medtr8g095280, Medtr8g096290, Medtr8g096310, Medtr8g096740, Medtr8g098260, Medtr8g099005, Medtr8g099425, Medtr8g099535, Medtr8g099745, Medtr8g101940, Medtr8g101980, Medtr8g102530, Medtr8g103430, Medtr8g104080, Medtr8g104250, Medtr8g104280, Medtr8g104770, Medtr8g105060, Medtr8g106020, Medtr8g106080, Medtr8g106630, Medtr8g107310, Medtr8g107490, Medtr8g432370, Medtr8g442260,
Medtr8g442370, Medtr8g442400, Medtr8g442650, Medtr8g442780, Medtr8g447390, Medtr8g463620, Medtr8g464010, Medtr8g464140, Medtr8g464150, Medtr8g466190, Medtr8g466270, Medtr8g466300, Medtr8g466670, Medtr8g467720, Medtr8g468810, Medtr8g468820, Medtr8g468830, Medtr8g468840, Medtr8g468960, Medtr8g469700, Medtr8g487700

Regulon: Medtr2g078680 targets
